# Mitophagy - animal - Ornithorhynchus anatinus (platypus)
KEGG pathway oaa04137
Organism: Ornithorhynchus anatinus (platypus) (Eukaryotes > Animals > Mammals > Monotremata)
The steps and any description are KEGG's general ones. This genome's genes are matched to them by orthology.
Class: Cellular Processes > Transport and catabolism

Interactions and regulation (reference wiring, genes placed by orthology):
  AMFR activates the complex of UBA52 group (UBA52, RPS27A, UBC, 100077981 [UBB_C], 100085779 [UBB_C]) + MFN1 group (MFN1, MFN2, RHOT1, RHOT2, FKBP8, TOMM70) by ubiquitination.
  SMURF2/SMURF1 activates the complex of UBA52 group + MFN1 group by ubiquitination.
  TRAF2/100681066 [TRAF2] activates the complex of UBA52 group + MFN1 group by ubiquitination.
  MARCHF5 activates the complex of UBA52 group + MFN1 group by ubiquitination.
  AMBRA1 activates PINK1 and HUWE1.
  PINK1 activates BCL2L1 by phosphorylation.
  BCL2L1 inhibits PGAM5.
  PGAM5 inhibits FUNDC1 by dephosphorylation.
  FUNDC1 binds GABARAP group (GABARAP, GABARAPL1, MAP1LC3B, MAP1LC3A, 100077391 [GABARAP], 114815189 [GABARAP]).
  HUWE1 activates the complex of UBA52 group + MFN1 group by ubiquitination.
  The complex of PINK1 + TOMM40L/TOMM40 + TOMM70 + TOMM20/TOMM20L + TOMM7 activates SIAH1, ARIH1 and BECN1.
  The complex of PINK1 + TOMM40L/TOMM40 + TOMM70 + TOMM20/TOMM20L + TOMM7 activates PRKN/100079121 [PARK2] by phosphorylation.
  ARIH1 activates the complex of UBA52 group + MFN1 group by ubiquitination.
  SIAH1 activates the complex of UBA52 group + MFN1 group by ubiquitination.
  PRKN/100079121 [PARK2] activates the complex of UBA52 group + MFN1 group by ubiquitination.
  PRKN/100079121 [PARK2] inhibits MFN2.
  MFN2 binds OPA1.
  MUL1 activates the complex of UBA52 group + MFN1 group by ubiquitination.
  TBK1 activates SQSTM1, CALCOCO2 and OPTN by phosphorylation.
  CALCOCO2 binds GABARAP group.
  SQSTM1 binds GABARAP group.
  OPTN binds GABARAP group.
  USP8 activates PRKN/100079121 [PARK2].
  USP15 inhibits MFN1 group.
  MFN1 group binds TAX1BP1, SQSTM1, CALCOCO2, OPTN and NBR1.
  TAX1BP1 binds GABARAP group.
  NBR1 binds GABARAP group.
  USP30 inhibits MFN1 group.
  CSNK2A2 group (CSNK2A2, CSNK2A1, CSNK2B, 100680805 [CSNK2B]) inhibits FUNDC1 by phosphorylation.
  SRC inhibits FUNDC1 by phosphorylation.
  ULK1 activates FUNDC1, BNIP3 and BNIP3L by phosphorylation.
  BNIP3L binds GABARAP group.
  BNIP3 binds GABARAP group.
  EIF2AK3 phosphorylates EIF2S1.
  EIF2S1 activates ATF4.
  ATF4 induces expression of PRKN/100079121 [PARK2].
  HRAS group (HRAS, KRAS, NRAS, MRAS, RRAS, RRAS2) indirectly activates HIF1A.
  HIF1A induces expression of BNIP3 and BNIP3L.
  E2F1 induces expression of BNIP3.
  RELA represses expression of BNIP3.
  BCL2L13 binds GABARAP group.
  FKBP8 binds GABARAP group.
  MUL1 binds GABARAP group.
  SAMM50 binds GABARAP group.
  PHB2 binds GABARAP group.
  NLRX1 binds GABARAP group.
  MTX3/MTX2/MTX1 binds GABARAP group.
  FOXO3 activates CITED2.
  CITED2 represses expression of BNIP3L.
  SP1 induces expression of BNIP3L.
  TP53 induces expression of BNIP3L.
  RABGEF1 activates RAB5A/RAB5B/RAB5C.
  The complex of MON1A/MON1B + CCZ1 activates RAB7A/RAB7B/103170674 [RAB7A].
  PRKN/100079121 [PARK2] indirectly activates MITF/100079117 [MITF], TFEB and TFE3.
  FIS1 activates TBC1D15/TBC1D17.
  TBC1D15/TBC1D17 activates RAB7A/RAB7B/103170674 [RAB7A].

Genes:
  HRAS (114809992): GTPase HRas [K02833]
  UBA52 (100077847): ubiquitin-60S ribosomal protein L40-like [K02927]
  RPS27A (100078088): ubiquitin-40S ribosomal protein S27a-like [K02977]
  CSNK2A2 (100074583): casein kinase II subunit alpha'-like [K03097; EC 2.7.11.1]
  CSNK2A1 (100079695): casein kinase II subunit alpha [K03097; EC 2.7.11.1]
  100680805: casein kinase II subunit beta-like [K03115]
  CSNK2B (114808033): casein kinase II subunit beta isoform X1 [K03115]
  100681066: TNF receptor-associated factor 2-like [K03173; EC 2.3.2.27]
  TRAF2 (100681935): TNF receptor-associated factor 2 isoform X1 [K03173; EC 2.3.2.27]
  EIF2S1 (100074113): eukaryotic translation initiation factor 2 subunit 1-like [K03237]
  ATF4 (100089902): cyclic AMP-dependent transcription factor ATF-4-like [K04374]
  MAPK9 (100073424): mitogen-activated protein kinase 9 [K04440; EC 2.7.11.24]
  MAPK8 (100076033): mitogen-activated protein kinase 8 [K04440; EC 2.7.11.24]
  MAPK10 (100082590): uncharacterized LOC100082590 [K04440; EC 2.7.11.24]
  TP53 (100092821): cellular tumor antigen p53 [K04451]
  SIAH1 (100682095): E3 ubiquitin-protein ligase SIAH1-like [K04506; EC 2.3.2.27]
  100079121: E3 ubiquitin-protein ligase parkin-like [K04556; EC 2.3.2.31]
  PRKN (114809162): E3 ubiquitin-protein ligase parkin [K04556; EC 2.3.2.31]
  BCL2L1 (107546921): bcl-2-like protein 1 [K04570]
  SMURF2 (100079802): SMAD specific E3 ubiquitin protein ligase 2 [K04678; EC 2.3.2.26]
  SMURF1 (100081555): SMAD specific E3 ubiquitin protein ligase 1 [K04678; EC 2.3.2.26]
  SP1 (114814764): transcription factor Sp1 [K04684]
  RELA (100074633): transcription factor p65-like [K04735]
  TBK1 (100076520): TANK-binding kinase 1 [K05410; EC 2.7.11.10]
  PINK1 (100089816): serine/threonine-protein kinase PINK1, mitochondrial [K05688; EC 2.7.11.1]
  SRC (107547224): proto-oncogene tyrosine-protein kinase Src isoform X1 [K05704; EC 2.7.10.2]
  MFN2 (100089939): mitofusin-2 isoform X1 [K06030; EC 3.6.5.-]
  SAMM50 (100090219): outer membrane protein insertion porin family [K07277]
  KRAS (100085430): GTPase KRas-like [K07827]
  NRAS (100074671): GTPase NRas [K07828]
  RRAS (114814624): ras-related protein R-Ras [K07829]
  RRAS2 (100090494): ras-related protein R-Ras2-like [K07830]
  MRAS (103169212): ras-related protein M-Ras [K07831]
  RHOT1 (100080251): mitochondrial Rho GTPase 1 [K07870; EC 3.6.5.-]
  RHOT2 (100089031): mitochondrial Rho GTPase 2 [K07871; EC 3.6.5.-]
  RAB5A (100076995): ras-related protein Rab-5A-like [K07887]
  RAB5B (114814513): ras-related protein Rab-5B [K07888]
  RAB5C (100085869): ras-related protein Rab-5C [K07889]
  RAB7A (100074575): ras-related protein Rab-7a [K07897; EC 3.6.5.2]
  103170674: ras-related protein Rab-7a-like [K07897; EC 3.6.5.2]
  RAB7B (100075232): ras-related protein Rab-7b-like [K07898]
  HIF1A (100080039): hypoxia-inducible factor 1-alpha-like [K08268]
  BECN1 (100083983): beclin-1-like [K08334]
  100077391: gamma-aminobutyric acid receptor-associated protein-like 2-like [K08341]
  GABARAP (100083105): gamma-aminobutyric acid receptor-associated protein-like [K08341]
  GABARAPL1 (100085684): gamma-aminobutyric acid receptor-associated protein-like 1-like [K08341]
  114815189: gamma-aminobutyric acid receptor-associated protein-like 2 [K08341]
  UBC (100074541): ubiquitin C [K08770]
  100077981: polyubiquitin-C-like [K08770]
  100085779: polyubiquitin-C-like [K08770]
  EIF2AK3 (100081193): eukaryotic translation initiation factor 2-alpha kinase 3 [K08860; EC 2.7.11.1]
  TFE3 (100076328): transcription factor E3 [K09105]
  FOXO3 (100080284): forkhead box O3 [K09408]
  100079117: microphthalmia-associated transcription factor-like [K09455]
  MITF (100091078): microphthalmia-associated transcription factor isoform X1 [K09455]
  FKBP8 (100077687): peptidyl-prolyl cis-trans isomerase FKBP8 isoform X1 [K09574; EC 5.2.1.8]
  MAP1LC3B (100082738): microtubule-associated proteins 1A/1B light chain 3B [K10435]
  MAP1LC3A (114816899): microtubule-associated proteins 1A/1B light chain 3A [K10435]
  HUWE1 (100078721): E3 ubiquitin-protein ligase HUWE1 isoform X1 [K10592; EC 2.3.2.26]
  AMFR (100074448): autocrine motility factor receptor, E3 ubiquitin protein ligase [K10636; EC 2.3.2.36]
  MARCHF5 (100075094): E3 ubiquitin-protein ligase MARCHF5 [K10660; EC 2.3.2.27]
  TOMM40L (100085676): mitochondrial import receptor subunit TOM40B [K11518]
  TOMM40 (103165965): mitochondrial import receptor subunit TOM40 homolog [K11518]
  USP8 (100073578): ubiquitin specific peptidase 8 [K11839; EC 3.4.19.12]
  USP30 (100076803): ubiquitin carboxyl-terminal hydrolase 30 isoform X1 [K11851; EC 3.4.19.12]
  ARIH1 (100077207): E3 ubiquitin-protein ligase ARIH1 [K11968; EC 2.3.2.31]
  NLRX1 (100083948): NLR family member X1 [K12653]
  VCP (100091585): transitional endoplasmic reticulum ATPase-like [K13525]
  SQSTM1 (100074478): sequestosome-1 isoform X2 [K14381]
  BNIP3 (100075891): BCL2/adenovirus E1B 19 kDa protein-interacting protein 3 [K15464]
  BNIP3L (100077141): BCL2/adenovirus E1B 19 kDa protein-interacting protein 3-like [K15465]
  BCL2L13 (100086442): Bcl-2-like protein 13 [K15485]
  TFEB (100088254): transcription factor EB [K15590]
  PGAM5 (100080074): serine/threonine-protein phosphatase PGAM5 [K15637; EC 3.1.3.16]
  MUL1 (100085425): mitochondrial ubiquitin ligase activator of NFKB 1 isoform X1 [K15688; EC 2.3.2.27]
  OPA1 (103170610): dynamin-like 120 kDa protein, mitochondrial isoform X1 [K17079; EC 3.6.5.5]
  PHB2 (103164839): prohibitin-2 [K17081]
  E2F1 (100087014): transcription factor E2F1 [K17454]
  TOMM70 (100089637): mitochondrial import receptor subunit TOM70 [K17768]
  TOMM20 (100081302): mitochondrial import receptor subunit TOM20 [K17770]
  TOMM20L (114816377): mitochondrial import receptor subunit TOM20 [K17770]
  TOMM7 (100083281): mitochondrial import receptor subunit TOM7 [K17771]
  MTX3 (100080041): metaxin [K17776]
  MTX2 (100084773): metaxin [K17776]
  MTX1 (100088632): metaxin [K17776]
  ATG9B (100085629): autophagy-related protein 9B [K17907]
  FIS1 (100076199): claudin-15-like [K17969]
  AMBRA1 (100093574): LOW QUALITY PROTEIN: activating molecule in BECN1-regulated autophagy protein 1 [K17985]
  FUNDC1 (100081877): FUN14 domain-containing protein 1 [K17986]
  NBR1 (100088445): next to BRCA1 gene 1 protein isoform X1 [K17987]
  TBC1D17 (100093576): TBC1 domain family member 17 [K19945]
  OPTN (100085347): optineurin isoform X1 [K19946]
  RABGEF1 (100081164): Rab5 GDP/GTP exchange factor [K20131]
  TBC1D15 (100081766): TBC1 domain family member 15 [K20168]
  MON1A (100077173): vacuolar fusion protein MON1 [K20195]
  MON1B (100092392): vacuolar fusion protein MON1 [K20195]
  USP15 (100090554): ubiquitin carboxyl-terminal hydrolase 15 isoform X1 [K21343; EC 3.4.19.12]
  TAX1BP1 (100077721): tax1-binding protein 1 isoform X1 [K21347]
  CALCOCO2 (100682151): calcium-binding and coiled-coil domain-containing protein 2 [K21348]
  MFN1 (100073872): mitofusin-1 [K21356; EC 3.6.5.-]
  ULK1 (100093196): unc-51-like kinase 1 (C. elegans) [K21357; EC 2.7.11.1]
  CITED2 (114809209): Cbp/p300-interacting transactivator 2 [K21361]
  CCZ1 (100087489): vacuolar fusion protein CCZ1, animal type [K27045]
